L-homocysteine biosynthesis in Actinoplanes digitatis

Class: Amino-acid biosynthesis. Proteins placed by automatic annotation (unreviewed entries).

Sub-pathway: L-homocysteine from S-adenosyl-L-homocysteine
Step 1 of 1: adenosylhomocysteinase (EC 3.13.2.1). Genes: ahcY (BJ971_003616, A0A7W7HYD9), ahcY (BJ971_007304, A0A7W7MTV0)
  S-adenosyl-L-homocysteine + H2O = L-homocysteine + adenosine [RHEA:21708]
